L-histidine degradation into L-glutamate in Chryseobacterium nematophagum

Class: Amino-acid degradation. Proteins placed by automatic annotation (unreviewed entries).

Sub-pathway: N-formimidoyl-L-glutamate from L-histidine
Step 1 of 3: histidine ammonia-lyase (EC 4.3.1.3). Genes: hutH (D1632_04980, A0A3M7LDX7)
  L-histidine = trans-urocanate + NH4(+) [RHEA:21232]
Step 2 of 3: urocanate hydratase (EC 4.2.1.49). Genes: D1632_12890 (A0A3M7LAC7)
  4-imidazolone-5-propanoate = trans-urocanate + H2O [RHEA:13101]

Sub-pathway: L-glutamate from N-formimidoyl-L-glutamate (hydrolase route)
Step 1 of 1: formimidoylglutamase (EC 3.5.3.8). Genes: hutG (D1632_17395, A0A3M7L9D3)
  N-formimidoyl-L-glutamate + H2O = formamide + L-glutamate [RHEA:22492]
